DTDP-L-rhamnose biosynthesis in Priestia aryabhattai

Class: Carbohydrate biosynthesis. Proteins placed by automatic annotation (unreviewed entries).

Other members. Genes: HNP21_005397 (A0A7W3NFX8)
